A KEGG organism pathway
Organism: Rhinopithecus bieti (black snub-nosed monkey) (Eukaryotes > Animals > Mammals > Primates)
Projected from a reference pathway through KEGG orthologs, so not all of it need apply to this organism.

## Interactions and regulation (reference wiring, genes placed by orthology)
* MYC induces expression of CCND2.
* ITGAL/ITGB2 binds ICAM1.
* ICAM1 activates HRAS/KRAS/NRAS.
* HRAS/KRAS/NRAS activates MAP2K1/MAP2K2.
* MAP2K1/MAP2K2 activates MAPK3/MAPK1.
* ICAM1 binds ITGAL/ITGB2.
* CALR/108531812 [CALR] indirectly activates Calcium cation.
* Calcium cation activates PPP3CB group (PPP3CB, PPP3CC, PPP3R2, 108542795 [PPP3C]).
* PPP3CB group activates NFATC1 group (NFATC1, NFATC2, NFATC3, NFATC4) by dephosphorylation.
* NFATC1 group induces expression of IL2.
* CANX indirectly activates Calcium cation.
* IL2RB/IL2RG activates JAK1/JAK3.
* JAK1/JAK3 activates STAT5A/108518352 [STAT5B] by phosphorylation.
* STAT5A/108518352 [STAT5B] induces expression of IL2.
* B2M binds 108522562 [MHC1] group (108522562 [MHC1], 108525667 [MHC1], 108528429 [MHC1], 108528432 [MHC1], 108528436 [MHC1], 108543093 [MHC1], 108543097 [MHC1]).
* FDPS indirectly activates HRAS/KRAS/NRAS.
* CDKN2B inhibits the complex of CDK4 + CCND1/CCND2/CCND3.
* The complex of CDK4 + CCND1/CCND2/CCND3 phosphorylates RB1.
* RB1 dissociates from E2F1/E2F2/E2F3.
* MAD1L1 activates the complex of BUB1B + MAD2L1 + BUB3.
* MAD2L1 inhibits CDC20.
* BUB1B inhibits JUN.
* JUN induces expression of MMP7.
* ANAPC1 group (ANAPC1, ANAPC2, CDC27, ANAPC4, ANAPC5, CDC16, ANAPC7, CDC23, ANAPC10, CDC26, ANAPC15, ANAPC16, 108534107 [APC11]) inhibits PTTG2/PTTG1 and CCNB2 by ubiquitination.
* PTTG2/PTTG1 inhibits ESPL1.
* ATM/ATR activates CHEK1/CHEK2 by phosphorylation.
* CHEK1/CHEK2 activates TP53 by phosphorylation.
* TP53 induces expression of CDKN1A.
* CDKN1A inhibits the complex of CCNA2 group (CCNA2, CCNA1, CCNE1, CCNE2) + CDK2.
* The complex of CCNA2 group + CDK2 phosphorylates RB1.
* CDKN2A inhibits the complex of CDK4 + CCND1/CCND2/CCND3.
* TNF activates TNFRSF1A.
* TNFRSF1A indirectly activates MAP3K1 and MAP3K3.
* MAP3K3 activates the complex of IKBKB + IKBKG + CHUK by phosphorylation.
* The complex of IKBKB + IKBKG + CHUK phosphorylates NFKBIA.
* NFKBIA dissociates from NFKB1/RELA.
* NFKB1/RELA induces expression of IL2, IL2RA, IL15, IL15RA, IL6, CSF2, LTA and BCL2L1.
* MAP3K1 activates MAP2K4 by phosphorylation.
* MAP2K4 activates MAPK9/MAPK10/MAPK8 by phosphorylation.
* MAPK9/MAPK10/MAPK8 activates JUN by phosphorylation.
* IL1R1/IL1R2 indirectly activates MAP3K3.
* PIK3R2 group (PIK3R2, PIK3R3, PIK3R1, PIK3CA, PIK3CD, PIK3CB) activates Phosphatidylinositol-3,4,5-trisphosphate.
* Phosphatidylinositol-3,4,5-trisphosphate activates AKT3/AKT1/AKT2.
* AKT3/AKT1/AKT2 indirectly activates JUN and the complex of IKBKB + IKBKG + CHUK.
* DLG1 activates PTEN.
* PTEN inhibits Phosphatidylinositol-3,4,5-trisphosphate.
* CD3D/CD3E/CD3G indirectly activates MAP3K3.
* LTBR indirectly activates MAP3K14.
* MAP3K14 activates CHUK by phosphorylation.
* CHUK activates RELB/NFKB2.
* RELB/NFKB2 induces expression of IL2, IL2RA, IL15, IL15RA, IL6, CSF2, LTA and BCL2L1.
* CD40 indirectly activates MAP3K14.
* TNFRSF13C indirectly activates MAP3K14.
* IKBKG activates CHUK.
* TGFB1/TGFB2/TGFB3 activates TGFBR1/TGFBR2.
* TGFBR1/TGFBR2 activates SMAD2/SMAD3 by phosphorylation.
* ADCY1 group (ADCY1, ADCY2, ADCY3, ADCY4, ADCY5, ADCY6, ADCY7, ADCY8, ADCY9) activates 3',5'-Cyclic AMP.
* 3',5'-Cyclic AMP activates PRKACA group (PRKACA, PRKACB, PRKACG, 108540003 [PKA]).
* PRKACA group activates CREB1 group (CREB1, CREB3L3, CREB3L4, CREB3, CREB3L1, CREB3L2, ATF2, ATF4, CREB5, ATF6B) by phosphorylation.
* CREB1 group induces expression of CCND1.
* NFYB induces expression of 108512973 [MHC2] group (108512973 [MHC2], 108512974 [MHC2], 108512982 [MHC2], 108512983 [MHC2], 108512984 [MHC2], 108512985 [MHC2], 108519881 [MHC2], 108519884 [MHC2], 108519885 [MHC2], 108540290 [MHC2], 108540291 [MHC2], 108540294 [MHC2]).
* The complex of SRF + ELK4 group (ELK4, ELK1, SPI1, ETS1, ETS2) induces expression of FOS, EGR1, FOSL1 and EGR2.
* TCF3 induces expression of POLB, LCK, BAX and CDKN2C.
* MYC induces expression of TERT.

## Genes
* FDPS (108526849): farnesyl pyrophosphate synthase isoform X1 [K00787; EC 2.5.1.1, 2.5.1.10]
* PIK3CA (108532960): LOW QUALITY PROTEIN: phosphatidylinositol 4,5-bisphosphate 3-kinase catalytic subunit alpha isoform [K00922; EC 2.7.1.153]
* PIK3CD (108539355): phosphatidylinositol 4,5-bisphosphate 3-kinase catalytic subunit delta isoform isoform X1 [K00922; EC 2.7.1.153]
* PIK3CB (108544591): LOW QUALITY PROTEIN: phosphatidylinositol 4,5-bisphosphate 3-kinase catalytic subunit beta isoform [K00922; EC 2.7.1.153]
* PTEN (108527540): phosphatidylinositol 3,4,5-trisphosphate 3-phosphatase and dual-specificity protein phosphatase PTEN isoform X1 [K01110; EC 3.1.3.16, 3.1.3.48, 3.1.3.67]
* MMP7 (108514063): matrilysin [K01397; EC 3.4.24.23]
* CDK4 (108524397): cyclin-dependent kinase 4 [K02089; EC 2.7.11.22]
* BAX (108523624): apoptosis regulator BAX isoform X1 [K02159]
* BUB3 (108519583): mitotic checkpoint protein BUB3 isoform X1 [K02180]
* CDK2 (108516053): cyclin-dependent kinase 2 isoform X1 [K02206; EC 2.7.11.22]
* CHEK1 (108542336): serine/threonine-protein kinase Chk1 isoform X1 [K02216; EC 2.7.11.1]
* POLB (108540714): DNA polymerase beta isoform X1 [K02330; EC 2.7.7.7, 4.2.99.-]
* ESPL1 (108521614): separin [K02365; EC 3.4.22.49]
* MAD2L1 (108520042): mitotic spindle assembly checkpoint protein MAD2A [K02537]
* NFKB1 (108532817): nuclear factor NF-kappa-B p105 subunit isoform X1 [K02580]
* PIK3R2 (108534276): phosphatidylinositol 3-kinase regulatory subunit beta [K02649]
* PIK3R3 (108535636): phosphatidylinositol 3-kinase regulatory subunit gamma isoform X1 [K02649]
* PIK3R1 (108541175): phosphatidylinositol 3-kinase regulatory subunit alpha isoform X1 [K02649]
* ETS1 (108529091): protein C-ets-1 isoform X1 [K02678]
* HRAS (108543525): GTPase HRas isoform X1 [K02833]
* TBPL2 (108530671): TATA box-binding protein-like protein 2 [K03120]
* TBPL1 (108531832): TATA box-binding protein-like protein 1 [K03120]
* TBP (108541285): TATA-box-binding protein [K03120]
* TNF (108520255): tumor necrosis factor isoform X1 [K03156]
* TNFRSF1A (108536511): tumor necrosis factor receptor superfamily member 1A [K03158]
* LTBR (108536491): tumor necrosis factor receptor superfamily member 3 [K03159]
* CD40 (108533323): tumor necrosis factor receptor superfamily member 5 isoform X1 [K03160]
* ANAPC1 (108518069): anaphase-promoting complex subunit 1 isoform X1 [K03348]
* ANAPC2 (108542865): anaphase-promoting complex subunit 2 isoform X1 [K03349]
* CDC27 (108536302): LOW QUALITY PROTEIN: cell division cycle protein 27 homolog [K03350]
* ANAPC4 (108525947): LOW QUALITY PROTEIN: anaphase-promoting complex subunit 4 [K03351]
* ANAPC5 (108529637): anaphase-promoting complex subunit 5 isoform X1 [K03352]
* CDC16 (108523708): cell division cycle protein 16 homolog isoform X1 [K03353]
* ANAPC7 (108534360): anaphase-promoting complex subunit 7 isoform X1 [K03354]
* CDC23 (108541690): cell division cycle protein 23 homolog [K03355]
* ANAPC10 (108535496): anaphase-promoting complex subunit 10 [K03357]
* 108534107: anaphase-promoting complex subunit 11 [K03358]
* CDC26 (108532163): anaphase-promoting complex subunit CDC26 [K03359]
* CDC20 (108535700): cell division cycle protein 20 homolog [K03363]
* PRKACA (108514761): cAMP-dependent protein kinase catalytic subunit alpha [K04345; EC 2.7.11.11]
* PRKACB (108527683): cAMP-dependent protein kinase catalytic subunit beta isoform X1 [K04345; EC 2.7.11.11]
* PRKACG (108530264): cAMP-dependent protein kinase catalytic subunit gamma [K04345; EC 2.7.11.11]
* 108540003: cAMP-dependent protein kinase catalytic subunit alpha-like [K04345; EC 2.7.11.11]
* PPP3CB (108516875): serine/threonine-protein phosphatase 2B catalytic subunit beta isoform isoform X1 [K04348; EC 3.1.3.16]
* PPP3CC (108540785): serine/threonine-protein phosphatase 2B catalytic subunit gamma isoform isoform X1 [K04348; EC 3.1.3.16]
* 108542795: serine/threonine-protein phosphatase 2B catalytic subunit alpha isoform [K04348; EC 3.1.3.16]
* MAP2K1 (108514672): dual specificity mitogen-activated protein kinase kinase 1 [K04368; EC 2.7.12.2]
* MAP2K2 (108512087): dual specificity mitogen-activated protein kinase kinase 2 [K04369; EC 2.7.12.2]
* MAPK3 (108523695): mitogen-activated protein kinase 3 isoform X1 [K04371; EC 2.7.11.24]
* MAPK1 (108536070): mitogen-activated protein kinase 1 [K04371; EC 2.7.11.24]
* ATF4 (108520463): cyclic AMP-dependent transcription factor ATF-4 [K04374]
* ELK1 (108530915): ETS domain-containing protein Elk-1 isoform X1 [K04375]
* ELK4 (108535167): ETS domain-containing protein Elk-4 [K04376]
* MYC (108528761): myc proto-oncogene protein [K04377]
* SRF (108533472): serum response factor isoform X1 [K04378]
* FOS (108534930): proto-oncogene c-Fos [K04379]
* IL1R1 (108524091): LOW QUALITY PROTEIN: interleukin-1 receptor type 1 [K04386]
* IL1R2 (108524092): interleukin-1 receptor type 2 isoform X1 [K04387]
* TGFBR2 (108516558): TGF-beta receptor type-2 [K04388; EC 2.7.11.30]
* MAP3K1 (108530959): mitogen-activated protein kinase kinase kinase 1 [K04416; EC 2.7.11.25]
* MAP3K3 (108536280): mitogen-activated protein kinase kinase kinase 3 isoform X1 [K04421; EC 2.7.11.25]
* MAP2K4 (108517313): dual specificity mitogen-activated protein kinase kinase 4 isoform X1 [K04430; EC 2.7.12.2]
* MAPK9 (108517508): mitogen-activated protein kinase 9 isoform X1 [K04440; EC 2.7.11.24]
* MAPK10 (108521141): mitogen-activated protein kinase 10 isoform X1 [K04440; EC 2.7.11.24]
* MAPK8 (108537794): mitogen-activated protein kinase 8 [K04440; EC 2.7.11.24]
* NFATC1 (108525049): nuclear factor of activated T-cells, cytoplasmic 1 isoform X1 [K04446]
* JUN (108532921): transcription factor AP-1 [K04448]
* ATF2 (108527163): LOW QUALITY PROTEIN: cyclic AMP-dependent transcription factor ATF-2 [K04450]
* TP53 (108514363): cellular tumor antigen p53 isoform X1 [K04451]
* AKT3 (108512498): RAC-gamma serine/threonine-protein kinase [K04456; EC 2.7.11.1]
* AKT1 (108521880): LOW QUALITY PROTEIN: RAC-alpha serine/threonine-protein kinase [K04456; EC 2.7.11.1]
* AKT2 (108539069): RAC-beta serine/threonine-protein kinase isoform X1 [K04456; EC 2.7.11.1]
* MAP3K14 (108532216): mitogen-activated protein kinase kinase kinase 14 [K04466; EC 2.7.11.25]
* CHUK (108535077): inhibitor of nuclear factor kappa-B kinase subunit alpha isoform X1 [K04467; EC 2.7.11.10]
* NFKB2 (108515095): nuclear factor NF-kappa-B p100 subunit isoform X1 [K04469]
* EP300 (108528445): LOW QUALITY PROTEIN: histone acetyltransferase p300 [K04498; EC 2.3.1.48]
* CREBBP (108538320): LOW QUALITY PROTEIN: CREB-binding protein [K04498; EC 2.3.1.48]
* SMAD2 (108519603): mothers against decapentaplegic homolog 2 isoform X1 [K04500]
* SMAD4 (108533135): mothers against decapentaplegic homolog 4 [K04501]
* FOSL1 (108518641): fos-related antigen 1 isoform X1 [K04502]
* CCND1 (108538745): G1/S-specific cyclin-D1 [K04503]
* BCL2L1 (108524131): bcl-2-like protein 1 isoform X1 [K04570]
* TGFBR1 (108512466): TGF-beta receptor type-1 isoform X1 [K04674; EC 2.7.11.30]
* CDKN2B (108537064): LOW QUALITY PROTEIN: cyclin-dependent kinase 4 inhibitor B [K04685]
* ATM (108517380): LOW QUALITY PROTEIN: serine-protein kinase ATM [K04728; EC 2.7.11.1]
* NFKBIA (108519636): NF-kappa-B inhibitor alpha [K04734]
* RELA (108543519): transcription factor p65 [K04735]
* IL2RA (108529907): interleukin-2 receptor subunit alpha isoform X1 [K05068]
* IL2RB (108512733): interleukin-2 receptor subunit beta isoform X1 [K05069]
* IL2RG (108532108): cytokine receptor common subunit gamma isoform X1 [K05070]
* IL15RA (108529905): interleukin-15 receptor subunit alpha isoform X1 [K05074]
* TNFRSF13C (108543554): tumor necrosis factor receptor superfamily member 13C [K05151]
* IL6 (108529326): interleukin-6 isoform X1 [K05405]
* CSF2 (108521977): granulocyte-macrophage colony-stimulating factor [K05427]
* IL2 (108515581): interleukin-2 [K05429]
* IL15 (108513231): interleukin-15 isoform X1 [K05433]
* LTA (108520256): lymphotoxin-alpha [K05468]
* ITGAL (108535405): LOW QUALITY PROTEIN: integrin alpha-L [K05718]
* TSPO (108514009): translocator protein [K05770]
* TSPO2 (108528376): translocator protein 2 [K05770]
* LCK (108518588): tyrosine-protein kinase Lck isoform X1 [K05856; EC 2.7.10.2]
* VDAC1 (108529563): voltage-dependent anion-selective channel protein 1 isoform X1 [K05862]
* 108512004: ADP/ATP translocase 2 [K05863]
* SLC25A4 (108515615): ADP/ATP translocase 1 [K05863]
* 108518758: ADP/ATP translocase 2-like [K05863]
* SLC25A6 (108520942): ADP/ATP translocase 3 isoform X1 [K05863]
* 108529787: ADP/ATP translocase 3-like [K05863]
* 108535888: LOW QUALITY PROTEIN: calcium-binding mitochondrial carrier SAL1-like [K05863]
* SLC25A31 (108538574): ADP/ATP translocase 4 [K05863]
* CREB1 (108540349): cyclic AMP-responsive element-binding protein 1 isoform X1 [K05870]
* KAT2A (108518347): histone acetyltransferase KAT2A [K06062; EC 2.3.1.48]
* KAT2B (108521249): LOW QUALITY PROTEIN: histone acetyltransferase KAT2B [K06062; EC 2.3.1.48]
* PPP3R2 (108537161): calcineurin subunit B type 2 [K06268]
* TLN1 (108518989): talin-1 isoform X1 [K06271]
* TLN2 (108527660): talin-2 isoform X1 [K06271]
* CD3D (108536385): T-cell surface glycoprotein CD3 delta chain [K06450]
* CD3E (108536387): T-cell surface glycoprotein CD3 epsilon chain [K06451]
* CD3G (108536388): T-cell surface glycoprotein CD3 gamma chain [K06452]
* CD4 (108542050): T-cell surface glycoprotein CD4 isoform X1 [K06454]
* ITGB2 (108539787): LOW QUALITY PROTEIN: integrin beta-2 [K06464]
* ICAM1 (108534474): intercellular adhesion molecule 1 [K06490]
* RB1 (108530701): retinoblastoma-associated protein [K06618]
* E2F3 (108522131): transcription factor E2F3 isoform X1 [K06620]
* CDKN2A (108537054): cyclin-dependent kinase inhibitor 2A [K06621]
* CDKN2C (108531808): cyclin-dependent kinase 4 inhibitor C [K06622]
* CDKN1A (108528336): LOW QUALITY PROTEIN: cyclin-dependent kinase inhibitor 1 [K06625]
* CCNE1 (108530611): G1/S-specific cyclin-E1 isoform X1 [K06626]
* CCNE2 (108539896): LOW QUALITY PROTEIN: G1/S-specific cyclin-E2 [K06626]
* CCNA2 (108515587): cyclin-A2 [K06627]
* CCNA1 (108516606): cyclin-A1 isoform X1 [K06627]
* PTTG2 (108536746): LOW QUALITY PROTEIN: securin-2 [K06635]
* PTTG1 (108537931): securin [K06635]
* BUB1B (108526889): mitotic checkpoint serine/threonine-protein kinase BUB1 beta isoform X1 [K06637; EC 2.7.11.1]
* ATR (108535876): LOW QUALITY PROTEIN: serine/threonine-protein kinase ATR [K06640; EC 2.7.11.1]
* CHEK2 (108517558): serine/threonine-protein kinase Chk2 isoform X1 [K06641; EC 2.7.11.1]
* MAD1L1 (108543747): mitotic spindle assembly checkpoint protein MAD1 isoform X1 [K06679]
* NRP1 (108529372): neuropilin-1 isoform X1 [K06724]
* 108522562: popy class I histocompatibility antigen, alpha chain E isoform X1 [K06751]
* 108525667: HLA class I histocompatibility antigen, B-38 alpha chain isoform X1 [K06751]
* 108528429: mamu class I histocompatibility antigen, alpha chain F [K06751]
* 108528432: saoe class I histocompatibility antigen, C alpha chain-like isoform X1 [K06751]
* 108528436: HLA class I histocompatibility antigen, A-11 alpha chain isoform X1 [K06751]
* 108543093: class I histocompatibility antigen, Gogo-B*0101 alpha chain-like [K06751]
* 108543097: class I histocompatibility antigen, Gogo-B*0101 alpha chain-like isoform X1 [K06751]
* 108512973: HLA class II histocompatibility antigen, DM beta chain isoform X1 [K06752]
* 108512974: HLA class II histocompatibility antigen, DM alpha chain isoform X1 [K06752]
* 108512982: HLA class II histocompatibility antigen, DO beta chain [K06752]
* 108512983: HLA class II histocompatibility antigen, DQ beta 1 chain [K06752]
* 108512984: HLA class II histocompatibility antigen, DQ alpha 1 chain [K06752]
* 108512985: HLA class II histocompatibility antigen, DO alpha chain isoform X1 [K06752]
* 108519881: mamu class II histocompatibility antigen, DR alpha chain [K06752]
* 108519884: HLA class II histocompatibility antigen, DRB1-13 beta chain isoform X1 [K06752]
* 108519885: HLA class II histocompatibility antigen, DR beta 5 chain [K06752]
* 108540290: HLA class II histocompatibility antigen, DP beta 1 chain-like [K06752]
* 108540291: HLA class II histocompatibility antigen, DP beta 1 chain [K06752]
* 108540294: HLA class II histocompatibility antigen, DP alpha 1 chain [K06752]
* IKBKB (108540719): inhibitor of nuclear factor kappa-B kinase subunit beta isoform X1 [K07209; EC 2.7.11.10]
* IKBKG (108518784): NF-kappa-B essential modulator [K07210]
* SLC2A1 (108535710): solute carrier family 2, facilitated glucose transporter member 1 [K07299]
* KRAS (108523748): GTPase KRas isoform X1 [K07827]
* NRAS (108528122): GTPase NRas [K07828]
* RAN (108526883): GTP-binding nuclear protein Ran [K07936]
* ADCY1 (108534793): adenylate cyclase type 1 isoform X1 [K08041; EC 4.6.1.1]
* ADCY2 (108536960): adenylate cyclase type 2 isoform X1 [K08042; EC 4.6.1.1]
* ADCY3 (108543021): adenylate cyclase type 3 isoform X1 [K08043; EC 4.6.1.1]
* ADCY4 (108540946): adenylate cyclase type 4 isoform X1 [K08044; EC 4.6.1.1]
* ADCY5 (108517430): LOW QUALITY PROTEIN: adenylate cyclase type 5 [K08045; EC 4.6.1.1]
* ADCY6 (108543933): adenylate cyclase type 6 [K08046; EC 4.6.1.1]
* ADCY7 (108522948): adenylate cyclase type 7 isoform X1 [K08047; EC 4.6.1.1]
* ADCY8 (108514094): adenylate cyclase type 8 [K08048; EC 4.6.1.1]
* ADCY9 (108538326): adenylate cyclase type 9 isoform X1 [K08049; EC 4.6.1.1]
* CANX (108523361): calnexin [K08054]
* B2M (108521289): beta-2-microglobulin isoform X1 [K08055]
* 108531812: calreticulin [K08057]
* CALR (108544097): calreticulin [K08057]
* NFYB (108544257): nuclear transcription factor Y subunit beta [K08065]
* TRRAP (108523702): LOW QUALITY PROTEIN: transformation/transcription domain-associated protein [K08874]
* CREB5 (108535460): cyclic AMP-responsive element-binding protein 5 isoform X1 [K09047]
* CREB3L3 (108512141): cyclic AMP-responsive element-binding protein 3-like protein 3 isoform X1 [K09048]
* CREB3L4 (108518846): cyclic AMP-responsive element-binding protein 3-like protein 4 [K09048]
* CREB3 (108518996): LOW QUALITY PROTEIN: cyclic AMP-responsive element-binding protein 3 [K09048]
* CREB3L1 (108519245): cyclic AMP-responsive element-binding protein 3-like protein 1 [K09048]
* CREB3L2 (108542557): cyclic AMP-responsive element-binding protein 3-like protein 2 [K09048]
* ATF6B (108519898): cyclic AMP-dependent transcription factor ATF-6 beta isoform X1 [K09049]
* TCF3 (108530243): transcription factor E2-alpha isoform X1 [K09063]
* EGR1 (108541700): early growth response protein 1 [K09203]
* RELB (108531047): transcription factor RelB [K09253]
* MSX2 (108520415): homeobox protein MSX-2 [K09341]
* MSX1 (108523815): homeobox protein MSX-1 [K09341]
* E2F2 (108538448): transcription factor E2F2 isoform X1 [K09389]
* SPI1 (108516316): transcription factor PU.1 isoform X1 [K09438]
* CCND2 (108536489): G1/S-specific cyclin-D2 [K10151]
* CCND3 (108533501): LOW QUALITY PROTEIN: G1/S-specific cyclin-D3 [K10152]
* TERT (108513704): telomerase reverse transcriptase isoform X1 [K11126; EC 2.7.7.49]
* JAK1 (108532886): tyrosine-protein kinase JAK1 isoform X1 [K11217; EC 2.7.10.2]
* JAK3 (108534230): tyrosine-protein kinase JAK3 isoform X1 [K11218; EC 2.7.10.2]
* STAT5A (108518319): LOW QUALITY PROTEIN: signal transducer and activator of transcription 5A [K11223]
* 108518352: LOW QUALITY PROTEIN: signal transducer and activator of transcription 5B-like [K11224]
* KAT5 (108518700): histone acetyltransferase KAT5 isoform X1 [K11304; EC 2.3.1.48]
* DLG1 (108530521): disks large homolog 1 isoform X1 [K12076]
* EGR2 (108533155): LOW QUALITY PROTEIN: E3 SUMO-protein ligase EGR2 [K12496]
* TGFB1 (108536158): transforming growth factor beta-1 isoform X1 [K13375]
* TGFB2 (108528282): transforming growth factor beta-2 isoform X1 [K13376]
* TGFB3 (108534939): transforming growth factor beta-3 [K13377]
* XPO1 (108513332): LOW QUALITY PROTEIN: exportin-1 [K14290]
* VDAC2 (108529513): voltage-dependent anion-selective channel protein 2 [K15040]
* VDAC3 (108540717): voltage-dependent anion-selective channel protein 3 isoform X1 [K15041]
* RANBP3 (108526310): Ran-binding protein 3 [K15304]
* VAC14 (108527448): vacuole morphology and inheritance protein 14 [K15305]
* RANBP1 (108518387): Ran-binding protein 1 [K15306]
* GPS2 (108514306): G protein pathway suppressor 2 [K15307]
* ZFP36 (108539072): tristetraprolin [K15308]
* CRTC1 (108515626): LOW QUALITY PROTEIN: CREB-regulated transcription coactivator 1 [K15309]
* CRTC2 (108518844): CREB-regulated transcription coactivator 2 isoform X1 [K16333]
* CRTC3 (108517220): CREB-regulated transcription coactivator 3 [K16334]
* NFATC2 (108539466): nuclear factor of activated T-cells, cytoplasmic 2 isoform X1 [K17332]
* NFATC3 (108515354): nuclear factor of activated T-cells, cytoplasmic 3 [K17333]
* NFATC4 (108540953): LOW QUALITY PROTEIN: nuclear factor of activated T-cells, cytoplasmic 4 [K17334]
* E2F1 (108533038): LOW QUALITY PROTEIN: transcription factor E2F1 [K17454]
* CCNB2 (108544822): G2/mitotic-specific cyclin-B2 [K21770]
* ETS2 (108535002): protein C-ets-2 [K21932]
* SMAD3 (108514714): mothers against decapentaplegic homolog 3 isoform X1 [K23605]
* ANAPC15 (108543744): anaphase-promoting complex subunit 15 isoform X1 [K25228]
* ANAPC16 (108516882): anaphase-promoting complex subunit 16 [K25229]

The pathway described above: Human T-cell leukemia virus 1 infection - Rhinopithecus bieti (black snub-nosed monkey)
KEGG pathway rbb05166
Class: Human Diseases > Infectious disease: viral

Human T-cell leukemia virus type 1 (HTLV-1) is a pathogenic retrovirus that is associated with adult T-cell leukemia/lymphoma (ATL). It is also strongly implicated in non-neoplastic chronic inflammatory diseases such as HTLV-1-associated myelopathy/tropical spastic paraparesis (HAM/TSP). Expression of Tax, a viral regulatory protein is critical to the pathogenesis. Tax is a transcriptional co-factor that interfere several signaling pathways related to anti-apoptosis or cell proliferation. The modulation of the signaling by Tax involve its binding to transcription factors like CREB/ATF, NF-kappa B, and SRF.
